MapMan bin: Vesicle trafficking > Golgi-ER retrograde trafficking > Coat protein I (COPI) coatomer machinery > coat protein complex > subunit alpha
Species: Sorghum bicolor
Database: MapMan bin assignment (PLAZA 5.0)
Identifier: 22.2.1.1.1
Parent bin: Vesicle trafficking > Golgi-ER retrograde trafficking > Coat protein I (COPI) coatomer machinery > coat protein complex

Genes assigned to this bin (2):
- LOC8063393 (coatomer subunit alpha-3)
- LOC8084335 (coatomer subunit alpha-3)
